Fatty acid metabolism in Phaetusa simplex

Class: Lipid metabolism. Proteins placed by automatic annotation (unreviewed entries).

Member: palmitoyl-CoA hydrolase (EC 3.1.2.2). Genes: Acot11 (PHASIM_R07905, A0A7L4ARI6)
  hexadecanoyl-CoA + H2O = hexadecanoate + CoA + H(+) [RHEA:16645]
  tetradecanoyl-CoA + H2O = tetradecanoate + CoA + H(+) [RHEA:40119]
  dodecanoyl-CoA + H2O = dodecanoate + CoA + H(+) [RHEA:30135]
  butanoyl-CoA + H2O = butanoate + CoA + H(+) [RHEA:40111]
Other members. Genes: Tmem189 (PHASIM_R05764, A0A7L4AMH5)
